Valine, leucine and isoleucine biosynthesis - Streptomyces moderatus
KEGG pathway smod00290
Organism: Streptomyces moderatus (Prokaryotes > Bacteria > Actinomycetota > Streptomyces)
The steps and any description are KEGG's general ones. This genome's genes are matched to them by orthology.
Only part of this genome's gene assignments is listed here.
Class: Metabolism > Amino acid metabolism

[Valine/isoleucine biosynthesis, pyruvate => valine / 2-oxobutanoate => isoleucine (module M00019, complete in this genome)]
1. Pyruvate => (S)-2-Acetolactate. (S)-2-Acetolactate + CO2 <=> 2 Pyruvate (R00226, EC 2.2.1.6). Catalysed by acetolactate synthase I/III small subunit: ilvN (POD33_20900).
2. (S)-2-Acetolactate <=> 3-Hydroxy-3-methyl-2-oxobutanoic acid (R05071, EC 1.1.1.86). Catalysed by ketol-acid reductoisomerase: ilvC (POD33_20905).
3. 3-Hydroxy-3-methyl-2-oxobutanoic acid <=> (R)-2,3-Dihydroxy-3-methylbutanoate. (R)-2,3-Dihydroxy-3-methylbutanoate + NADP+ <=> 3-Hydroxy-3-methyl-2-oxobutanoic acid + NADPH + H+ (R04440, EC 1.1.1.86). Catalysed by ketol-acid reductoisomerase: ilvC.
Alternative to steps 2-3: (S)-2-Acetolactate => (R)-2,3-Dihydroxy-3-methylbutanoate. (R)-2,3-Dihydroxy-3-methylbutanoate + NADP+ <=> (S)-2-Acetolactate + NADPH + H+ (R04439, EC 1.1.1.86). Catalysed by ketol-acid reductoisomerase: ilvC.
4. (R)-2,3-Dihydroxy-3-methylbutanoate => 3-Methyl-2-oxobutanoic acid. (R)-2,3-Dihydroxy-3-methylbutanoate <=> 3-Methyl-2-oxobutanoic acid + H2O (R04441, EC 4.2.1.9). Catalysed by dihydroxy-acid dehydratase: ilvD (POD33_08060).
5. 3-Methyl-2-oxobutanoic acid => L-Valine. L-Valine + 2-Oxoglutarate <=> 3-Methyl-2-oxobutanoic acid + L-Glutamate (R01214, EC 2.6.1.42). Catalysed by branched-chain amino acid aminotransferase: POD33_27845.
6. New starting compound: 2-Oxobutanoate => (S)-2-Aceto-2-hydroxybutanoate. Pyruvate + 2-Oxobutanoate <=> (S)-2-Aceto-2-hydroxybutanoate + CO2 (R08648, EC 2.2.1.6). Catalysed by acetolactate synthase I/III small subunit: ilvN.
7. (S)-2-Aceto-2-hydroxybutanoate <=> (R)-3-Hydroxy-3-methyl-2-oxopentanoate (R05069, EC 1.1.1.86). Catalysed by ketol-acid reductoisomerase: ilvC.
8. (R)-3-Hydroxy-3-methyl-2-oxopentanoate <=> (R)-2,3-Dihydroxy-3-methylpentanoate. (R)-2,3-Dihydroxy-3-methylpentanoate + NADP+ <=> (R)-3-Hydroxy-3-methyl-2-oxopentanoate + NADPH + H+ (R05068, EC 1.1.1.86). Catalysed by ketol-acid reductoisomerase: ilvC.
9. (R)-2,3-Dihydroxy-3-methylpentanoate => (S)-3-Methyl-2-oxopentanoic acid. (R)-2,3-Dihydroxy-3-methylpentanoate <=> (S)-3-Methyl-2-oxopentanoic acid + H2O (R05070, EC 4.2.1.9). Catalysed by dihydroxy-acid dehydratase: ilvD.
10. (S)-3-Methyl-2-oxopentanoic acid => L-Isoleucine. L-Isoleucine + 2-Oxoglutarate <=> (S)-3-Methyl-2-oxopentanoic acid + L-Glutamate (R02199, EC 2.6.1.42). Catalysed by branched-chain amino acid aminotransferase: POD33_27845.

[Leucine biosynthesis, 2-oxoisovalerate => 2-oxoisocaproate (module M00432, complete in this genome)]
1. 3-Methyl-2-oxobutanoic acid + Acetyl-CoA => alpha-Isopropylmalate. alpha-Isopropylmalate + CoA <=> Acetyl-CoA + 3-Methyl-2-oxobutanoic acid + H2O (R01213, EC 2.3.3.13). Catalysed by 2-isopropylmalate synthase: leuA (POD33_04865), cimA (POD33_21005).
2. alpha-Isopropylmalate <=> (2R,3S)-3-Isopropylmalate. alpha-Isopropylmalate <=> 2-Isopropylmaleate + H2O (R03968, EC 4.2.1.33). Catalysed by 3-isopropylmalate/(R)-2-methylmalate dehydratase large subunit: leuC (POD33_21180); 3-isopropylmalate/(R)-2-methylmalate dehydratase small subunit: leuD (POD33_21185). Then: (2R,3S)-3-Isopropylmalate <=> 2-Isopropylmaleate + H2O (R04001, EC 4.2.1.33). Catalysed by 3-isopropylmalate/(R)-2-methylmalate dehydratase large subunit: leuC; 3-isopropylmalate/(R)-2-methylmalate dehydratase small subunit: leuD.
3. (2R,3S)-3-Isopropylmalate => 4-Methyl-2-oxopentanoate. Reaction R04426 then R01652.

[Further reactions]
(R)-2-Methylmalate => 2-Methylmaleate. (R)-2-Methylmalate <=> 2-Methylmaleate + H2O (R03896, EC 4.2.1.35). Catalysed by 3-isopropylmalate/(R)-2-methylmalate dehydratase large subunit: leuC; 3-isopropylmalate/(R)-2-methylmalate dehydratase small subunit: leuD.
2-Methylmaleate => D-erythro-3-Methylmalate. 2-Methylmaleate + H2O <=> D-erythro-3-Methylmalate (R03898, EC 4.2.1.35). Catalysed by 3-isopropylmalate/(R)-2-methylmalate dehydratase large subunit: leuC; 3-isopropylmalate/(R)-2-methylmalate dehydratase small subunit: leuD.
3-Methyl-2-oxobutanoic acid <=> L-Valine. L-Valine + Pyruvate <=> 3-Methyl-2-oxobutanoic acid + L-Alanine (R01215, EC 2.6.1.66). Catalysed by alanine-synthesizing transaminase: POD33_18310.
L-Leucine <=> 4-Methyl-2-oxopentanoate. L-Leucine + 2-Oxoglutarate <=> 4-Methyl-2-oxopentanoate + L-Glutamate (R01090, EC 2.6.1.42). Catalysed by branched-chain amino acid aminotransferase: POD33_27845.

[Modules complete in this genome]
Valine/isoleucine biosynthesis, pyruvate => valine / 2-oxobutanoate => isoleucine (M00019)
Isoleucine biosynthesis, threonine => 2-oxobutanoate => isoleucine (M00570)
Leucine biosynthesis, 2-oxoisovalerate => 2-oxoisocaproate (M00432)
